A KEGG organism pathway
Organism: Lactobacillus ultunensis (Prokaryotes > Bacteria > Bacilli > Lactobacillus)
Genes are placed on KEGG's reference pathway by orthology. The organism may not use every step.

## Reactions
- 3-Oxohexanoyl-CoA <=> Butanoyl-CoA + Acetyl-CoA. Acetyl-CoA + Butanoyl-CoA <=> CoA + 3-Oxohexanoyl-CoA (R01177, EC 2.3.1.9). Catalysed by acetyl-CoA C-acetyltransferase: H4B44_08025.
- Acetoacetyl-CoA <=> Acetyl-CoA. 2 Acetyl-CoA <=> CoA + Acetoacetyl-CoA (R00238, EC 2.3.1.9). Catalysed by acetyl-CoA C-acetyltransferase: H4B44_08025.
- Primary alcohol <=> Aldehyde. Primary alcohol + NAD+ <=> Aldehyde + NADH + H+ (R00623, EC 1.1.1.1). Catalysed by acetaldehyde dehydrogenase / alcohol dehydrogenase: adhE (H4B44_08975).

Name of this pathway: Fatty acid degradation - Lactobacillus ultunensis
KEGG pathway luu00071
Class: Metabolism > Lipid metabolism
